AMP biosynthesis via salvage pathway in Pyrococcus yayanosii CH1

Class: Purine metabolism. Proteins placed by automatic annotation (unreviewed entries).

Sub-pathway: AMP from ADP
Step 1 of 1: adenylate kinase (EC 2.7.4.3). Genes: adk (PYCH_06090, F8AI70)
  AMP + ATP = 2 ADP [RHEA:12973]
